Isoprenoid biosynthesis, nonmevalonate branch in Solanum tuberosum

Organism: Solanum tuberosum. PlantSEED functional roles with their genes and reactions; genes were assigned by protein similarity to curated Arabidopsis enzymes.

2-C-methyl-D-erythritol 4-phosphate cytidylyltransferase (EC 2.7.7.60)
  genes: PGSC0003DMP400031730
  CTP + H+ + 2-C-methyl-D-erythritol4-phosphate <=> PPi + 4--cytidine5-diphospho-2-C-methyl-D-erythritol
4-diphosphocytidyl-2-C-methyl-D-erythritol kinase (EC 2.7.1.148)
  genes: PGSC0003DMP400039363
  ATP + 4--cytidine5-diphospho-2-C-methyl-D-erythritol <=> ADP + H+ + 2-phospho-4--cytidine5-diphospho-2-C-methyl-D-erythritol
1-deoxy-D-xylulose 5-phosphate synthase (EC 2.2.1.7)
  genes: PGSC0003DMP400039626, PGSC0003DMP400028160, PGSC0003DMP400050675
  Pyruvate + H+ + Glyceraldehyde3-phosphate <=> CO2 + 1-deoxy-D-xylulose5-phosphate
1-deoxy-D-xylulose 5-phosphate reductoisomerase (EC 1.1.1.267)
  genes: PGSC0003DMP400029222, PGSC0003DMP400054766, PGSC0003DMP400042381
  NADP + 2-C-methyl-D-erythritol4-phosphate <=> NADPH + H+ + 1-deoxy-D-xylulose5-phosphate
4-hydroxy-3-methylbut-2-enyl diphosphate reductase (EC 1.17.1.2)
  genes: PGSC0003DMP400043678
  NADH + H+ + 1-Hydroxy-2-methyl-2-butenyl 4-diphosphate => H2O + NAD + Isopentenyldiphosphate
  NADH + H+ + 1-Hydroxy-2-methyl-2-butenyl 4-diphosphate => H2O + NAD + DMAPP
  NADPH + H+ + 1-Hydroxy-2-methyl-2-butenyl 4-diphosphate => H2O + NADP + DMAPP
  NADPH + H+ + 1-Hydroxy-2-methyl-2-butenyl 4-diphosphate => H2O + NADP + Isopentenyldiphosphate
Isopentenyl-diphosphate delta-isomerase (EC 5.3.3.2)
  genes: PGSC0003DMP400040388, PGSC0003DMP400012883
  Isopentenyldiphosphate <=> DMAPP
1-hydroxy-2-methyl-2-(E)-butenyl 4-diphosphate synthase (EC 1.17.7.1)
  genes: PGSC0003DMP400014163
  H2O + 1-Hydroxy-2-methyl-2-butenyl 4-diphosphate + 2 Oxidized-ferredoxins <=> H+ + 2-C-methyl-D-erythritol2-4-cyclodiphosphate + 2 Reduced-ferredoxins
2-C-methyl-D-erythritol 2,4-cyclodiphosphate synthase (EC 4.6.1.12)
  genes: PGSC0003DMP400021537
  CMP + 2-C-methyl-D-erythritol2-4-cyclodiphosphate => 2-phospho-4--cytidine5-diphospho-2-C-methyl-D-erythritol

Class: Cofactors

MetaCyc pathways covered: methylerythritol phosphate pathway I